Solute transport > channels > AMT family > ammonium transporter (AMT2/3)
Oryza sativa ssp. japonica, MapMan bin assignment (PLAZA 5.0)

Identifier: 24.3.4.2
Parent bin: Solute transport > channels > AMT family

Genes assigned to this bin (6):
LOC4324937 LOC4327433 LOC4327434 LOC4329628 LOC4334717 LOC4339064
